Vesicle trafficking > ER export trafficking > protein cargo receptor activities > P24 GPI-anchor protein cargo receptor complex > component p24-beta
Sequoiadendron giganteum, MapMan bin assignment (PLAZA 5.0)

Identifier: 22.1.2.1.1
Parent bin: Vesicle trafficking > ER export trafficking > protein cargo receptor activities > P24 GPI-anchor protein cargo receptor complex

Genes assigned to this bin (3):
- SEGI_04097
- SEGI_11762
- SEGI_36187
